One subsystem of Gut microbiome atlas model msp_1855, a genome-scale metabolic model of unclassified Clostridiales 2 (metagenomic species pangenome msp_1855): 3 reactions.
The model file names no subsystems; reactions are grouped by the subsystem or pathway that their identifiers have in BiGG, VMH, KEGG or MetaCyc, so a group may be only a fragment of its pathway.

- D-fructose-6-phosphate + Glyceraldehyde3-phosphate ⇌ D-Xylulose5-phosphate + D-Erythrose4-phosphate in the cytosol. D-Fructose 6-phosphate:D-glyceraldehyde-3-phosphate glycolaldehyde (EC 2.2.1.1), no gene assigned.
- Sedoheptulose 1,7-bisphosphate ⇌ Glycerone-phosphate + D-Erythrose4-phosphate in the cytosol. Sedoheptulose 1,7-bisphosphate D-glyceraldehyde-3-phosphate-lyase (EC 4.1.2.13), no gene assigned.
- ATP + Volemulose → ADP + Sedoheptulose7-phosphate in the cytosol. ATP:sedoheptulose 7-phosphate (EC 2.7.1.14), no gene assigned.

Subsystem: Carbon fixation in photosynthetic organisms